# Protein modification > lipidation > Cys-linked prenylation

Organism: Vaccinium macrocarpon
Source: MapMan bin assignment (PLAZA 5.0)

Protein modification > lipidation > Cys-linked prenylation > type-I protein prenyltransferase heterodimer (2):
- vmacro10241
- vmacro15646

Protein modification > lipidation > Cys-linked prenylation > farnesyl-L-cysteine lyase (FLCY) (1):
vmacro18685

Identifier: 18.3.2
Parent bin: Protein modification > lipidation
Child terms with annotated genes: Protein modification > lipidation > Cys-linked prenylation > type-I protein prenyltransferase heterodimer (2); Protein modification > lipidation > Cys-linked prenylation > farnesyl-L-cysteine lyase (FLCY) (1)
